Organism: Oceanispirochaeta crateris K2, genome GCF_008329965.1 (Spirochaetota); 2 of 27 orthologous groups of one pathway present.

- FimV, Type IV pilus assembly protein FimV (COG3170): EXM22_RS18250 (WP_168203519.1, 950 aa)
- PilF, Type IV pilus assembly pilotin PilF, contains TPR repeats (COG3063): EXM22_RS01200 (WP_149484756.1, 223 aa), EXM22_RS01425 (WP_168203280.1, 251 aa), EXM22_RS02530 (WP_149485005.1, 406 aa), EXM22_RS04655 (WP_149485393.1, 392 aa), EXM22_RS08700 (WP_149486140.1, 695 aa), EXM22_RS14445 (WP_149487195.1, 468 aa), EXM22_RS17680 (WP_149487796.1, 699 aa), EXM22_RS18250 (WP_168203519.1, 950 aa)
Not found in this genome: EpsS (COG6003), FimT (COG4970), GspC (COG3031), GspD (COG1450), GspE (COG2804), GspF (COG1459), GspL (COG4972), GspM (COG3166), GspN (COG6001), GspO (COG1989), GspO (COG2165), GspS (COG6002), ComE (COG4796), PulJ (COG4795), PilO (COG3167), PilA (COG4969), PilE (COG4968), PilJ (COG6004), PilT (COG2805), PilV (COG4967), PilW (COG4966), PilX (COG4726), PilY1 (COG3419), PilX2 (COG6006), PilY2 (COG6005)

Pathway or system: Type II secretion/Type IV pili.
